# Lysine biosynthesis - Nguyenibacter sp. L1
KEGG pathway ngu00300
Organism: Nguyenibacter sp. L1 (Prokaryotes > Bacteria > Alphaproteobacteria > Nguyenibacter)
The steps and any description are KEGG's general ones. This genome's genes are matched to them by orthology.
Class: Metabolism > Amino acid metabolism

[Lysine biosynthesis, succinyl-DAP pathway, aspartate => lysine (module M00016, complete in this genome)]
Step 1: L-Aspartate => 4-Phospho-L-aspartate. ATP + L-Aspartate <=> ADP + 4-Phospho-L-aspartate (R00480, EC 2.7.2.4). Catalysed by aspartate kinase: QN315_00860.
Step 2: 4-Phospho-L-aspartate => L-Aspartate 4-semialdehyde. L-Aspartate 4-semialdehyde + Orthophosphate + NADP+ <=> 4-Phospho-L-aspartate + NADPH + H+ (R02291, EC 1.2.1.11). Catalysed by aspartate-semialdehyde dehydrogenase: QN315_10240.
Step 3: L-Aspartate 4-semialdehyde => (2S,4S)-4-Hydroxy-2,3,4,5-tetrahydrodipicolinate. L-Aspartate 4-semialdehyde + Pyruvate <=> (2S,4S)-4-Hydroxy-2,3,4,5-tetrahydrodipicolinate + H2O (R10147, EC 4.3.3.7). Catalysed by 4-hydroxy-tetrahydrodipicolinate synthase: dapA (QN315_01010), QN315_05135, QN315_05175.
Step 4: (2S,4S)-4-Hydroxy-2,3,4,5-tetrahydrodipicolinate => 2,3,4,5-Tetrahydrodipicolinate. 2,3,4,5-Tetrahydrodipicolinate + NAD+ + H2O <=> (2S,4S)-4-Hydroxy-2,3,4,5-tetrahydrodipicolinate + NADH + H+ (R04198, EC 1.17.1.8). Catalysed by 4-hydroxy-tetrahydrodipicolinate reductase: dapB (QN315_10890). Alternatively: 2,3,4,5-Tetrahydrodipicolinate + NADP+ + H2O <=> (2S,4S)-4-Hydroxy-2,3,4,5-tetrahydrodipicolinate + NADPH + H+ (R04199, EC 1.17.1.8). Catalysed by 4-hydroxy-tetrahydrodipicolinate reductase: dapB.
Step 5: 2,3,4,5-Tetrahydrodipicolinate => N-Succinyl-2-L-amino-6-oxoheptanedioate. Succinyl-CoA + 2,3,4,5-Tetrahydrodipicolinate + H2O <=> CoA + N-Succinyl-2-L-amino-6-oxoheptanedioate (R04365, EC 2.3.1.117). Catalysed by 2,3,4,5-tetrahydropyridine-2,6-dicarboxylate N-succinyltransferase: dapD (QN315_01740).
Step 6: N-Succinyl-2-L-amino-6-oxoheptanedioate <=> N-Succinyl-LL-2,6-diaminoheptanedioate. N-Succinyl-LL-2,6-diaminoheptanedioate + 2-Oxoglutarate <=> N-Succinyl-2-L-amino-6-oxoheptanedioate + L-Glutamate (R04475, EC 2.6.1.17). Catalysed by acetylornithine/N-succinyldiaminopimelate aminotransferase: QN315_09955; N-succinyldiaminopimelate aminotransferase: QN315_13050.
Step 7: N-Succinyl-LL-2,6-diaminoheptanedioate => LL-2,6-Diaminoheptanedioate. N-Succinyl-LL-2,6-diaminoheptanedioate + H2O <=> Succinate + LL-2,6-Diaminoheptanedioate (R02734, EC 3.5.1.18). Catalysed by succinyl-diaminopimelate desuccinylase: dapE (QN315_01735).
Step 8: LL-2,6-Diaminoheptanedioate <=> meso-2,6-Diaminoheptanedioate (R02735, EC 5.1.1.7). Catalysed by diaminopimelate epimerase: dapF (QN315_02550).
Step 9: meso-2,6-Diaminoheptanedioate => L-Lysine. meso-2,6-Diaminoheptanedioate <=> L-Lysine + CO2 (R00451, EC 4.1.1.20). Catalysed by diaminopimelate decarboxylase: lysA (QN315_18830).

[Further reactions]
  meso-2,6-Diaminoheptanedioate => UDP-N-acetylmuramoyl-L-alanyl-gamma-D-glutamyl-meso-2,6-diaminopimelate. ATP + UDP-N-acetylmuramoyl-L-alanyl-D-glutamate + meso-2,6-Diaminoheptanedioate <=> ADP + Orthophosphate + UDP-N-acetylmuramoyl-L-alanyl-gamma-D-glutamyl-meso-2,6-diaminopimelate (R02788, EC 6.3.2.13). Catalysed by UDP-N-acetylmuramoyl-L-alanyl-D-glutamate--2,6-diaminopimelate ligase: QN315_17560.
  UDP-N-acetylmuramoyl-L-alanyl-gamma-D-glutamyl-meso-2,6-diaminopimelate => UDP-N-acetylmuramoyl-L-alanyl-D-glutamyl-6-carboxy-L-lysyl-D-alanyl-D-alanine. ATP + UDP-N-acetylmuramoyl-L-alanyl-gamma-D-glutamyl-meso-2,6-diaminopimelate + D-Alanyl-D-alanine <=> ADP + Orthophosphate + UDP-N-acetylmuramoyl-L-alanyl-D-glutamyl-6-carboxy-L-lysyl-D-alanyl-D-alanine (R04617, EC 6.3.2.10). Catalysed by UDP-N-acetylmuramoyl-tripeptide--D-alanyl-D-alanine ligase: murF (QN315_17555).
  L-Homoserine <=> L-Aspartate 4-semialdehyde. L-Homoserine + NAD+ <=> L-Aspartate 4-semialdehyde + NADH + H+ (R01773, EC 1.1.1.3). Catalysed by homoserine dehydrogenase: QN315_08165.
  L-Homoserine <=> L-Aspartate 4-semialdehyde. L-Homoserine + NADP+ <=> L-Aspartate 4-semialdehyde + NADPH + H+ (R01775, EC 1.1.1.3). Catalysed by homoserine dehydrogenase: QN315_08165.

[Modules complete in this genome]
  Lysine biosynthesis, succinyl-DAP pathway, aspartate => lysine (M00016)
